Pathway: Pyruvate metabolism - Saccharolobus solfataricus P2
KEGG pathway sso00620
Organism: Saccharolobus solfataricus P2 (Prokaryotes > Archaea > Thermoproteota > Saccharolobus)
Projected from a reference pathway through KEGG orthologs, so not all of it need apply to this organism.
Class: Metabolism > Carbohydrate metabolism

## Pyruvate oxidation, pyruvate => acetyl-CoA (module M00307, complete in this genome)
(1) Pyruvate + Thiamin diphosphate => 2-(alpha-Hydroxyethyl)thiamine diphosphate. Reaction R00014. No gene is listed for this step.
(2) 2-(alpha-Hydroxyethyl)thiamine diphosphate + Enzyme N6-(lipoyl)lysine => [Dihydrolipoyllysine-residue acetyltransferase] S-acetyldihydrolipoyllysine + Thiamin diphosphate. Reaction R03270. No gene is listed for this step.
(3) [Dihydrolipoyllysine-residue acetyltransferase] S-acetyldihydrolipoyllysine <=> Acetyl-CoA + Enzyme N6-(dihydrolipoyl)lysine. Acetyl-CoA + Enzyme N6-(dihydrolipoyl)lysine <=> CoA + [Dihydrolipoyllysine-residue acetyltransferase] S-acetyldihydrolipoyllysine (R02569, EC 2.3.1.12). Catalysed by pyruvate dehydrogenase E2 component (dihydrolipoyllysine-residue acetyltransferase): pdhC (SSO1529), pdhC (SSO1530).
  Alternative to steps 1-3: Pyruvate => Acetyl-CoA. Pyruvate + CoA + NAD+ <=> Acetyl-CoA + CO2 + NADH + H+ (R00209, EC 1.2.1.104). Catalysed by dihydrolipoyl dehydrogenase: pdhD-1 (SSO1123), pdhD-2 (SSO1524), pdhD-3 (SSO1565), pdhD-4 (SSO2559); pyruvate dehydrogenase E2 component (dihydrolipoyllysine-residue acetyltransferase): pdhC. Alternatively: 2 Reduced ferredoxin + Acetyl-CoA + CO2 + 2 H+ <=> 2 Oxidized ferredoxin + Pyruvate + CoA (R01196, EC 1.2.7.1, 1.2.7.11). Catalysed by pyruvate ferredoxin oxidoreductase alpha subunit: porA-like (SSO2129), porA-2 (SSO2757); pyruvate ferredoxin oxidoreductase beta subunit: porB-1 (SSO1206), porB-like (SSO2130), porB-2 (SSO2756); pyruvate ferredoxin oxidoreductase delta subunit: porD-2 (SSO11071), porD-like (SSO2128), porD-1 (SSO7412); pyruvate ferredoxin oxidoreductase gamma subunit: porG-1 (SSO1208), porG-2 (SSO2758); 2-oxoglutarate/2-oxoacid ferredoxin oxidoreductase subunit alpha: SSO2815; 2-oxoglutarate/2-oxoacid ferredoxin oxidoreductase subunit beta: SSO2816.
(4) Enzyme N6-(dihydrolipoyl)lysine <=> Enzyme N6-(lipoyl)lysine. Enzyme N6-(dihydrolipoyl)lysine + NAD+ <=> Enzyme N6-(lipoyl)lysine + NADH + H+ (R07618, EC 1.8.1.4). Catalysed by dihydrolipoyl dehydrogenase: pdhD-1, pdhD-2, pdhD-3, pdhD-4.

## CAM (Crassulacean acid metabolism), dark (module M00168, complete in this genome)
(1) Phosphoenolpyruvate + CO2 => Oxaloacetate. Orthophosphate + Oxaloacetate <=> H2O + Phosphoenolpyruvate + CO2 (R00345, EC 4.1.1.31). Catalysed by phosphoenolpyruvate carboxylase: SSO2256.
(2) Oxaloacetate <=> (S)-Malate. (S)-Malate + NAD+ <=> Oxaloacetate + NADH + H+ (R00342, EC 1.1.1.37). Catalysed by malate dehydrogenase: sqdB (SSO2585).

## Further reactions
  Pyruvate <=> Phosphoenolpyruvate. ATP + Pyruvate + H2O <=> AMP + Phosphoenolpyruvate + Orthophosphate (R00199, EC 2.7.9.2). Catalysed by pyruvate, water dikinase: ppsA-1 (SSO0883).
  Phosphoenolpyruvate => Pyruvate. ATP + Pyruvate <=> ADP + Phosphoenolpyruvate (R00200, EC 2.7.1.40). Catalysed by pyruvate kinase: pyK (SSO0981).
  Acetyl phosphate => Acetate. Acetyl phosphate + H2O <=> Acetate + Orthophosphate (R00317, EC 3.6.1.7). Catalysed by acylphosphatase: SSO0887.
  Acetate <=> Acetyl-CoA. ATP + Acetate + CoA <=> ADP + Acetyl-CoA + Orthophosphate (R00229, EC 6.2.1.13). Catalysed by acetate---CoA ligase (ADP-forming): SSO1806.
  Acetate <=> Acetyl adenylate. ATP + Acetate <=> Diphosphate + Acetyl adenylate (R00316, EC 6.2.1.1). Catalysed by acetyl-CoA synthetase: acsA-2 (SSO1340), acsA-2 (SSO1342), acsA-3 (SSO1903), acsA-5 (SSO2041), acsA-6 (SSO2059), acsA-7 (SSO2070), acsA-8 (SSO2216), acsA-9 (SSO2863).
  Acetyl adenylate <=> Acetyl-CoA. Acetyl adenylate + CoA <=> AMP + Acetyl-CoA (R00236, EC 6.2.1.1). Catalysed by acetyl-CoA synthetase: acsA-2, acsA-3, acsA-5, acsA-6, acsA-7, acsA-8, acsA-9.
  Acetyl-CoA => Acetoacetyl-CoA. 2 Acetyl-CoA <=> CoA + Acetoacetyl-CoA (R00238, EC 2.3.1.16, 2.3.1.9). Catalysed by acetyl-CoA C-acetyltransferase: acaB-1 (SSO0534), acaB-2 (SSO2061), acaB-3 (SSO2062), acaB-4 (SSO2377), acaB-7 (SSO2625), acaB-8 (SSO2697), acaB-9 (SSO2874).
  Acetyl-CoA => (S)-Malate. (S)-Malate + CoA <=> Acetyl-CoA + H2O + Glyoxylate (R00472, EC 2.3.3.9). Catalysed by malate synthase: aceB_mas (SSO1334).
  (S)-Malate <=> Pyruvate. (S)-Malate + NAD+ <=> Pyruvate + CO2 + NADH + H+ (R00214, EC 1.1.1.38). Catalysed by malate dehydrogenase (oxaloacetate-decarboxylating): SSO2869.
  Acetyl-CoA => alpha-Isopropylmalate. alpha-Isopropylmalate + CoA <=> Acetyl-CoA + 3-Methyl-2-oxobutanoic acid + H2O (R01213, EC 2.3.3.13). Catalysed by 2-isopropylmalate synthase: leuA-1 (SSO0127), leuA-2 (SSO0977), leuA-3 (SSO2407).
  Phosphoenolpyruvate => Pyruvate. Nucleoside triphosphate + Pyruvate <=> NDP + Phosphoenolpyruvate (R02320, EC 2.7.1.40). Catalysed by pyruvate kinase: pyK.
  Oxaloacetate <=> Phosphoenolpyruvate. GTP + Oxaloacetate <=> GDP + Phosphoenolpyruvate + CO2 (R00431, EC 4.1.1.32). Catalysed by phosphoenolpyruvate carboxykinase (GTP): SSO2537.
  Oxaloacetate <=> Phosphoenolpyruvate. ITP + Oxaloacetate <=> IDP + Phosphoenolpyruvate + CO2 (R00726, EC 4.1.1.32). Catalysed by phosphoenolpyruvate carboxykinase (GTP): SSO2537.
  (S)-Malate <=> Fumarate. (S)-Malate <=> Fumarate + H2O (R01082, EC 4.2.1.2). Catalysed by fumarate hydratase, class II: SSO1077.
  Ethanol <=> Acetaldehyde. Ethanol + NAD+ <=> Acetaldehyde + NADH + H+ (R00754, EC 1.1.1.1). Catalysed by alcohol dehydrogenase: adh-3 (SSO1220); alcohol dehydrogenase, propanol-preferring: adh-3 (SSO1220), adh-9 (SSO2501), adh-10 (SSO2536).

## Compounds on the reference map, across all species
Pyruvate; Acetyl-CoA; Acetate; Oxaloacetate; Succinate; Formate; Thiamin diphosphate; Phosphoenolpyruvate; Malonyl-CoA; Acetaldehyde; Fumarate; (S)-Malate; (S)-Lactate; Acetyl phosphate; (R)-Lactate; Acetoacetyl-CoA; (S)-Lactaldehyde; Ethanol; Methylglyoxal; (R)-Lactaldehyde; (R)-2-Hydroxybutane-1,2,4-tricarboxylate; (R)-2-Ethylmalate; alpha-Isopropylmalate; Acetylenedicarboxylate; (R)-S-Lactoylglutathione; 2-Hydroxyethylenedicarboxylate; 2-(alpha-Hydroxyethyl)thiamine diphosphate; Acetyl adenylate; 2-Propylmalate; Enzyme N6-(lipoyl)lysine; Enzyme N6-(dihydrolipoyl)lysine; [Dihydrolipoyllysine-residue acetyltransferase] S-acetyldihydrolipoyllysine

## Modules complete in this genome
  CAM (Crassulacean acid metabolism), dark (M00168)
  Pyruvate oxidation, pyruvate => acetyl-CoA (M00307)

## Related pathways
  Glycolysis / Gluconeogenesis; Citrate cycle (TCA cycle); Fatty acid biosynthesis; Alanine, aspartate and glutamate metabolism; Glycine, serine and threonine metabolism; Valine, leucine and isoleucine biosynthesis; Lysine biosynthesis; Glyoxylate and dicarboxylate metabolism; Propanoate metabolism; Butanoate metabolism; Nicotinate and nicotinamide metabolism
